Organism: Erigeron canadensis
Source: MapMan bin assignment (PLAZA 5.0)

Genes assigned to this bin (2):
- ECA233G4198
- ECA246G0095

MapMan bin: Protein homeostasis > ubiquitin-proteasome system > 26S proteasome > 20S core particle > beta-type components > component beta type-5
Identifier: 19.2.5.1.2.5
Parent bin: Protein homeostasis > ubiquitin-proteasome system > 26S proteasome > 20S core particle > beta-type components
